Pathway: Glycerolipid metabolism - Brucella anthropi OAB
KEGG pathway oah00561
Organism: Brucella anthropi OAB (Prokaryotes > Bacteria > Alphaproteobacteria > Brucella)
Projected from a reference pathway through KEGG orthologs, so not all of it need apply to this organism.
Class: Metabolism > Lipid metabolism

Reactions:
* 1-Acyl-sn-glycerol 3-phosphate => Phosphatidate. Phosphatidate + CoA <=> 1-Acyl-sn-glycerol 3-phosphate + Acyl-CoA (R02241, EC 2.3.1.51). Catalysed by 1-acyl-sn-glycerol-3-phosphate acyltransferase: DR92_529.
* Glycerol => sn-Glycerol 3-phosphate. ATP + Glycerol <=> ADP + sn-Glycerol 3-phosphate (R00847, EC 2.7.1.30). Catalysed by glycerol kinase: glpK (DR92_636).
* Acyl phosphate + sn-Glycerol 3-phosphate => 1-Acyl-sn-glycerol 3-phosphate. Acyl phosphate + sn-Glycerol 3-phosphate <=> 1-Acyl-sn-glycerol 3-phosphate + Orthophosphate (R12241, EC 2.3.1.275). Catalysed by acyl phosphate:glycerol-3-phosphate acyltransferase: plsY (DR92_2814).
* 1,2-Diacyl-sn-glycerol => Phosphatidate. ATP + 1,2-Diacyl-sn-glycerol <=> ADP + Phosphatidate (R02240, EC 2.7.1.107). Catalysed by diacylglycerol kinase (ATP): DR92_1589.
* 1,2-Diacyl-sn-glycerol => 1,2-Diacyl-3-alpha-D-glucosyl-sn-glycerol. UDP-glucose + 1,2-Diacyl-sn-glycerol <=> UDP + 1,2-Diacyl-3-alpha-D-glucosyl-sn-glycerol (R10850, EC 2.4.1.337). Catalysed by 1,2-diacylglycerol 3-alpha-glucosyltransferase/glucuronosyltransferase: DR92_1599.
* Glycerone => Glycerone phosphate. Phosphoenolpyruvate + Glycerone <=> Pyruvate + Glycerone phosphate (R01012, EC 2.7.1.121). Catalysed by phosphoenolpyruvate---glycerone phosphotransferase subunit DhaK: DR92_3876, DR92_4182, DR92_4184; phosphoenolpyruvate---glycerone phosphotransferase subunit DhaL: DR92_3877, dhaL (DR92_4181), dhaL (DR92_4183).
* D-Glyceraldehyde <=> D-Glycerate. D-Glyceraldehyde + NAD+ + H2O <=> D-Glycerate + NADH + H+ (R01752, EC 1.2.1.3). Catalysed by aldehyde dehydrogenase (NAD+): aldA (DR92_2710), DR92_3672, DR92_848.
* D-Glycerate => 2-Phospho-D-glycerate. D-Glycerate + ATP <=> 2-Phospho-D-glycerate + ADP (R08572, EC 2.7.1.165). Catalysed by glycerate 2-kinase: DR92_2477.
* Glycerol <=> D-Glyceraldehyde. Glycerol + NADP+ <=> D-Glyceraldehyde + NADPH + H+ (R01041, EC 1.1.1.2). Catalysed by alcohol dehydrogenase (NADP+): adhc1 (DR92_2880).
* Acyl-[acyl-carrier protein] => Acyl phosphate. Acyl-[acyl-carrier protein] + Orthophosphate <=> Acyl phosphate + Acyl-carrier protein (R12240, EC 2.3.1.274). Catalysed by phosphate acyltransferase: plsX (DR92_1975).
